# Tryptophan metabolism - Lates calcarifer (barramundi perch)
KEGG pathway lcf00380
Organism: Lates calcarifer (barramundi perch) (Eukaryotes > Animals > Fishes > other Teleostei)
Projected from a reference pathway through KEGG orthologs, so not all of it need apply to this organism.
Class: Metabolism > Amino acid metabolism

[Tryptophan metabolism, tryptophan => kynurenine => 2-aminomuconate (module M00038, complete in this genome)]
1. L-Tryptophan => L-Formylkynurenine. L-Tryptophan + Oxygen <=> L-Formylkynurenine (R00678, EC 1.13.11.11, 1.13.11.52). Catalysed by tryptophan 2,3-dioxygenase: tdo2a (108885180); indoleamine 2,3-dioxygenase: ido1 (108878793), 108897278.
2. L-Formylkynurenine => L-Kynurenine. L-Formylkynurenine + H2O <=> Formate + L-Kynurenine (R01959, EC 3.5.1.9). Catalysed by arylformamidase: afmid (108875676).
3. L-Kynurenine => 3-Hydroxy-L-kynurenine. L-Kynurenine + Oxygen + NADPH + H+ <=> 3-Hydroxy-L-kynurenine + NADP+ + H2O (R01960, EC 1.14.13.9). Catalysed by kynurenine 3-monooxygenase: 108886291.
4. 3-Hydroxy-L-kynurenine => 3-Hydroxyanthranilate. 3-Hydroxy-L-kynurenine + H2O <=> 3-Hydroxyanthranilate + L-Alanine (R02668, EC 3.7.1.3). Catalysed by kynureninase: kynu (108873138).
5. 3-Hydroxyanthranilate => 2-Amino-3-carboxymuconate semialdehyde. 3-Hydroxyanthranilate + Oxygen <=> 2-Amino-3-carboxymuconate semialdehyde (R02665, EC 1.13.11.6). Catalysed by 3-hydroxyanthranilate 3,4-dioxygenase: haao (108895730).
6. 2-Amino-3-carboxymuconate semialdehyde => 2-Aminomuconate semialdehyde. 2-Amino-3-carboxymuconate semialdehyde <=> 2-Aminomuconate semialdehyde + CO2 (R04323, EC 4.1.1.45). Catalysed by aminocarboxymuconate-semialdehyde decarboxylase: acmsd (108887102).
7. 2-Aminomuconate semialdehyde => 2-Aminomuconate. 2-Aminomuconate semialdehyde + NAD+ + H2O <=> 2-Aminomuconate + H+ + NADH (R03889, EC 1.2.1.32). Catalysed by aminomuconate-semialdehyde dehydrogenase: aldh8a1 (108896822).

[Melatonin biosynthesis, animals, tryptophan => serotonin => melatonin (module M00037, complete in this genome)]
1. L-Tryptophan => 5-Hydroxy-L-tryptophan. Tetrahydrobiopterin + L-Tryptophan + Oxygen <=> 5-Hydroxy-L-tryptophan + Dihydrobiopterin + H2O (R01814, EC 1.14.16.4). Catalysed by tryptophan 5-monooxygenase: tph1a (108876698), tph2 (108891738).
2. 5-Hydroxy-L-tryptophan => Serotonin. 5-Hydroxy-L-tryptophan <=> Serotonin + CO2 (R02701, EC 4.1.1.28). Catalysed by aromatic-L-amino-acid/L-tryptophan decarboxylase: ddc (108888820).
3. Serotonin => N-Acetylserotonin. Acetyl-CoA + Serotonin <=> CoA + N-Acetylserotonin (R02911, EC 2.3.1.87). Catalysed by arylalkylamine N-acetyltransferase: aanat1 (108875852), 108879348, 108898703, aanat2 (108902966).
4. N-Acetylserotonin => Melatonin. S-Adenosyl-L-methionine + N-Acetylserotonin <=> S-Adenosyl-L-homocysteine + Melatonin (R03130, EC 2.1.1.4). Catalysed by acetylserotonin O-methyltransferase: asmt (108892755), asmt2 (108902203).

[Further reactions]
* L-Tryptophan => Tryptamine. L-Tryptophan <=> Tryptamine + CO2 (R00685, EC 4.1.1.105, 4.1.1.28). Catalysed by aromatic-L-amino-acid/L-tryptophan decarboxylase: ddc.
* 3-Hydroxyanthranilate => Cinnavalininate. 2 3-Hydroxyanthranilate + 4 Oxygen <=> Cinnavalininate + 2 Superoxide + 2 Hydrogen peroxide + 2 H+ (R02670, EC 1.11.1.6). Catalysed by catalase: cat (108883043).
* Indole-3-acetaldehyde => Indole-3-acetate. Indole-3-acetaldehyde + NAD+ + H2O <=> Indole-3-acetate + NADH + H+ (R02678, EC 1.2.1.3). Catalysed by aldehyde dehydrogenase (NAD+): 108886103, aldh3a2b (108893865), aldh16a1 (108898601), 108900322, 108900334; aldehyde dehydrogenase family 9 member A1: aldh9a1a.1 (108878969), aldh9a1b (108883809); aldehyde dehydrogenase family 7 member A1: aldh7a1 (108881294).
* L-Tryptophan => Indolepyruvate. L-Tryptophan + H2O + Oxygen <=> Indolepyruvate + Ammonia + Hydrogen peroxide (R00677, EC 1.4.3.2). Catalysed by L-amino-acid oxidase: il4i1 (108900578), 108902378, 108902379.
* L-Formylkynurenine => Formylanthranilate. L-Formylkynurenine + H2O <=> Formylanthranilate + L-Alanine (R03936, EC 3.7.1.3). Catalysed by kynureninase: kynu.
* Formylanthranilate => Anthranilate. Formylanthranilate + H2O <=> Formate + Anthranilate (R00988, EC 3.5.1.9). Catalysed by arylformamidase: afmid.
* L-Kynurenine => Anthranilate. L-Kynurenine + H2O <=> Anthranilate + L-Alanine (R00987, EC 3.7.1.3). Catalysed by kynureninase: kynu.
* L-Kynurenine => 4-(2-Aminophenyl)-2,4-dioxobutanoate. L-Kynurenine + 2-Oxoglutarate <=> 4-(2-Aminophenyl)-2,4-dioxobutanoate + L-Glutamate (R01956, EC 2.6.1.7). Catalysed by kynurenine---oxoglutarate transaminase / cysteine-S-conjugate beta-lyase / glutamine---phenylpyruvate transaminase: 108874059, 108874060, 108878962; kynurenine/2-aminoadipate aminotransferase: aadat (108903085).
* 3-Hydroxy-L-kynurenine => 4-(2-Amino-3-hydroxyphenyl)-2,4-dioxobutanoate. 3-Hydroxy-L-kynurenine + 2-Oxoglutarate <=> 4-(2-Amino-3-hydroxyphenyl)-2,4-dioxobutanoate + L-Glutamate (R04171, EC 2.6.1.7). Catalysed by kynurenine---oxoglutarate transaminase / cysteine-S-conjugate beta-lyase / glutamine---phenylpyruvate transaminase: 108874059, 108874060, 108878962; kynurenine/2-aminoadipate aminotransferase: aadat.
* 3-Hydroxykynurenamine => 4,8-Dihydroxyquinoline. 3-Hydroxykynurenamine + Oxygen <=> 4,8-Dihydroxyquinoline + Ammonia + Hydrogen peroxide (R04907, EC 1.4.3.4). Catalysed by monoamine oxidase: si:ch211-127i16.2 (108884103), maoa (108897619).
* 2-Oxoadipate => Glutaryl-CoA. 2-Oxoadipate + CoA + NAD+ <=> Glutaryl-CoA + CO2 + NADH + H+ (R01933, EC 1.2.1.-). Catalysed by dihydrolipoyl dehydrogenase: dldh (108902871); 2-oxoglutarate dehydrogenase E2 component (dihydrolipoamide succinyltransferase): dlst (108892499), 108895607; 2-oxoadipate dehydrogenase E1 component: dhtkd1 (108888513).
* Glutaryl-CoA => Crotonoyl-CoA. Glutaryl-CoA + Electron-transferring flavoprotein <=> Crotonoyl-CoA + Reduced electron-transferring flavoprotein + CO2 (R02488, EC 1.3.8.6). Catalysed by glutaryl-CoA dehydrogenase: gcdha (108875708), gcdhb (108898695).
* Crotonoyl-CoA => (S)-3-Hydroxybutanoyl-CoA. (S)-3-Hydroxybutanoyl-CoA <=> Crotonoyl-CoA + H2O (R03026, EC 4.2.1.17). Catalysed by enoyl-CoA hydratase: echs1 (108888270), 108888325; enoyl-CoA hydratase / 3-hydroxyacyl-CoA dehydrogenase / 3,2-trans-enoyl-CoA isomerase: ehhadh (108901033); enoyl-CoA hydratase / long-chain 3-hydroxyacyl-CoA dehydrogenase: hadhab (108874899).
* (S)-3-Hydroxybutanoyl-CoA => Acetoacetyl-CoA. (S)-3-Hydroxybutanoyl-CoA + NAD+ <=> Acetoacetyl-CoA + NADH + H+ (R01975, EC 1.1.1.35). Catalysed by 3-hydroxyacyl-CoA dehydrogenase: hadh (108888245); enoyl-CoA hydratase / 3-hydroxyacyl-CoA dehydrogenase / 3,2-trans-enoyl-CoA isomerase: ehhadh.
* Acetoacetyl-CoA => Acetyl-CoA. 2 Acetyl-CoA <=> CoA + Acetoacetyl-CoA (R00238, EC 2.3.1.9). Catalysed by acetyl-CoA C-acetyltransferase: acat2 (108883119), acat1 (108894025).
* 5-Hydroxy-L-tryptophan => 5-Hydroxy-N-formylkynurenine. 5-Hydroxy-L-tryptophan + Oxygen <=> 5-Hydroxy-N-formylkynurenine (R02702, EC 1.13.11.52). Catalysed by indoleamine 2,3-dioxygenase: ido1, 108897278.
* 5-Hydroxy-N-formylkynurenine => 5-Hydroxykynurenine. 5-Hydroxy-N-formylkynurenine + H2O <=> 5-Hydroxykynurenine + Formate (R04911, EC 3.5.1.9). Catalysed by arylformamidase: afmid.
* 5-Hydroxykynurenine => 5-Hydroxykynurenamine. 5-Hydroxykynurenamine + CO2 <=> 5-Hydroxykynurenine (R04909, EC 4.1.1.28). Catalysed by aromatic-L-amino-acid/L-tryptophan decarboxylase: ddc.
* 5-Hydroxykynurenamine => 4,6-Dihydroxyquinoline. 5-Hydroxykynurenamine + H2O + Oxygen <=> 4,6-Dihydroxyquinoline + Ammonia + Hydrogen peroxide + H2O (R04908, EC 1.4.3.4). Catalysed by monoamine oxidase: si:ch211-127i16.2, maoa.
* Serotonin => 5-Hydroxyindoleacetaldehyde. Serotonin + H2O + Oxygen <=> 5-Hydroxyindoleacetaldehyde + Ammonia + Hydrogen peroxide (R02908, EC 1.4.3.4). Catalysed by monoamine oxidase: si:ch211-127i16.2, maoa.
* 5-Hydroxyindoleacetaldehyde => 5-Hydroxyindoleacetate. 5-Hydroxyindoleacetaldehyde + NAD+ + H2O <=> 5-Hydroxyindoleacetate + H+ + NADH (R04903, EC 1.2.1.3). Catalysed by aldehyde dehydrogenase (NAD+): 108886103, aldh3a2b, aldh16a1, 108900322, 108900334; aldehyde dehydrogenase family 9 member A1: aldh9a1a.1, aldh9a1b; aldehyde dehydrogenase family 7 member A1: aldh7a1.
* 5-Hydroxyindoleacetate => 5-Methoxyindoleacetate. S-Adenosyl-L-methionine + 5-Hydroxyindoleacetate <=> S-Adenosyl-L-homocysteine + 5-Methoxyindoleacetate (R04905, EC 2.1.1.4). Catalysed by acetylserotonin O-methyltransferase: asmt, asmt2.
* 5-Hydroxyindoleacetaldehyde => 5-Hydroxyindoleacetate. 5-Hydroxyindoleacetaldehyde + Oxygen + H2O <=> 5-Hydroxyindoleacetate + Hydrogen peroxide (R04904, EC 1.2.3.1). Catalysed by aldehyde oxidase: aox6 (108873170).
* Serotonin => Formyl-5-hydroxykynurenamine. Serotonin + Oxygen <=> Formyl-5-hydroxykynurenamine (R02909, EC 1.13.11.52). Catalysed by indoleamine 2,3-dioxygenase: ido1, 108897278.
* Melatonin => Formyl-N-acetyl-5-methoxykynurenamine. Melatonin + Oxygen <=> Formyl-N-acetyl-5-methoxykynurenamine (R03628, EC 1.13.11.52). Catalysed by indoleamine 2,3-dioxygenase: ido1, 108897278.
* Melatonin => 6-Hydroxymelatonin. Melatonin + [Reduced NADPH---hemoprotein reductase] + Oxygen <=> 6-Hydroxymelatonin + [Oxidized NADPH---hemoprotein reductase] + H2O (R03629, EC 1.14.14.1). Catalysed by cytochrome P450 family 1 subfamily B1: cyp1b1 (108886282).
* Tryptamine => Indole-3-acetaldehyde. Tryptamine + H2O + Oxygen <=> Indole-3-acetaldehyde + Ammonia + Hydrogen peroxide (R02173, EC 1.4.3.22, 1.4.3.4). Catalysed by monoamine oxidase: si:ch211-127i16.2, maoa; diamine oxidase: aoc1 (108881560).

[Modules complete in this genome]
* Melatonin biosynthesis, animals, tryptophan => serotonin => melatonin (M00037)
* Tryptophan metabolism, tryptophan => kynurenine => 2-aminomuconate (M00038)
* NAD biosynthesis, tryptophan => quinolinate => NAD (M00912)
